Pathway: Fatty acid biosynthesis - Porphyromonas asaccharolytica
KEGG pathway pah00061
Organism: Porphyromonas asaccharolytica (Prokaryotes > Bacteria > Bacteroidota > Porphyromonas)
Projected from a reference pathway through KEGG orthologs, so not all of it need apply to this organism.
Class: Metabolism > Lipid metabolism

## Fatty acid biosynthesis, elongation (module M00083, complete in this genome)
1) Acetyl-[acyl-carrier protein] + Malonyl-[acyl-carrier protein] => Acetoacetyl-[acp]. Acetyl-[acyl-carrier protein] + Malonyl-[acyl-carrier protein] <=> Acetoacetyl-[acp] + CO2 + Acyl-carrier protein (R04355, EC 2.3.1.179). Catalysed by 3-oxoacyl-[acyl-carrier-protein] synthase II: Poras_0302.
2) Acetoacetyl-[acp] <=> (3R)-3-Hydroxybutanoyl-[acyl-carrier protein]. (3R)-3-Hydroxybutanoyl-[acyl-carrier protein] + NADP+ <=> Acetoacetyl-[acp] + NADPH + H+ (R04533, EC 1.1.1.100). Catalysed by 3-oxoacyl-[acyl-carrier protein] reductase: Poras_1696.
3) (3R)-3-Hydroxybutanoyl-[acyl-carrier protein] <=> But-2-enoyl-[acyl-carrier protein]. (3R)-3-Hydroxybutanoyl-[acyl-carrier protein] <=> But-2-enoyl-[acyl-carrier protein] + H2O (R04428, EC 4.2.1.59). Catalysed by UDP-3-O-[3-hydroxymyristoyl] N-acetylglucosamine deacetylase / 3-hydroxyacyl-[acyl-carrier-protein] dehydratase: Poras_0394.
4) But-2-enoyl-[acyl-carrier protein] <=> Butyryl-[acp]. Butyryl-[acp] + NAD+ <=> But-2-enoyl-[acyl-carrier protein] + NADH + H+ (R04429, EC 1.3.1.9). Catalysed by enoyl-[acyl-carrier protein] reductase II: Poras_1300.
5) Butyryl-[acp] + Malonyl-[acyl-carrier protein] => 3-Oxohexanoyl-[acp]. Butyryl-[acp] + Malonyl-[acyl-carrier protein] <=> 3-Oxohexanoyl-[acp] + CO2 + Acyl-carrier protein (R04952, EC 2.3.1.179). Catalysed by 3-oxoacyl-[acyl-carrier-protein] synthase II: Poras_0302.
6) 3-Oxohexanoyl-[acp] <=> (3R)-3-Hydroxyhexanoyl-[acyl-carrier protein]. (3R)-3-Hydroxyhexanoyl-[acyl-carrier protein] + NADP+ <=> 3-Oxohexanoyl-[acp] + NADPH + H+ (R04953, EC 1.1.1.100). Catalysed by 3-oxoacyl-[acyl-carrier protein] reductase: Poras_1696.
7) (3R)-3-Hydroxyhexanoyl-[acyl-carrier protein] <=> trans-Hex-2-enoyl-[acp]. (3R)-3-Hydroxyhexanoyl-[acyl-carrier protein] <=> trans-Hex-2-enoyl-[acp] + H2O (R04954, EC 4.2.1.59). Catalysed by UDP-3-O-[3-hydroxymyristoyl] N-acetylglucosamine deacetylase / 3-hydroxyacyl-[acyl-carrier-protein] dehydratase: Poras_0394.
8) trans-Hex-2-enoyl-[acp] <=> Hexanoyl-[acp]. Hexanoyl-[acp] + NAD+ <=> trans-Hex-2-enoyl-[acp] + NADH + H+ (R04955, EC 1.3.1.9). Catalysed by enoyl-[acyl-carrier protein] reductase II: Poras_1300.
9) Hexanoyl-[acp] + Malonyl-[acyl-carrier protein] => 3-Oxooctanoyl-[acp]. Hexanoyl-[acp] + Malonyl-[acyl-carrier protein] <=> 3-Oxooctanoyl-[acp] + CO2 + Acyl-carrier protein (R04957, EC 2.3.1.179). Catalysed by 3-oxoacyl-[acyl-carrier-protein] synthase II: Poras_0302.
10) 3-Oxooctanoyl-[acp] <=> (3R)-3-Hydroxyoctanoyl-[acyl-carrier protein]. (3R)-3-Hydroxyoctanoyl-[acyl-carrier protein] + NADP+ <=> 3-Oxooctanoyl-[acp] + NADPH + H+ (R04536, EC 1.1.1.100). Catalysed by 3-oxoacyl-[acyl-carrier protein] reductase: Poras_1696.
11) (3R)-3-Hydroxyoctanoyl-[acyl-carrier protein] <=> trans-Oct-2-enoyl-[acp]. (3R)-3-Hydroxyoctanoyl-[acyl-carrier protein] <=> trans-Oct-2-enoyl-[acp] + H2O (R04537, EC 4.2.1.59). Catalysed by UDP-3-O-[3-hydroxymyristoyl] N-acetylglucosamine deacetylase / 3-hydroxyacyl-[acyl-carrier-protein] dehydratase: Poras_0394.
12) trans-Oct-2-enoyl-[acp] <=> Octanoyl-[acp]. Octanoyl-[acp] + NAD+ <=> trans-Oct-2-enoyl-[acp] + NADH + H+ (R04958, EC 1.3.1.9). Catalysed by enoyl-[acyl-carrier protein] reductase II: Poras_1300.
13) Octanoyl-[acp] + Malonyl-[acyl-carrier protein] => 3-Oxodecanoyl-[acp]. Octanoyl-[acp] + Malonyl-[acyl-carrier protein] <=> 3-Oxodecanoyl-[acp] + CO2 + Acyl-carrier protein (R04960, EC 2.3.1.179). Catalysed by 3-oxoacyl-[acyl-carrier-protein] synthase II: Poras_0302.
14) 3-Oxodecanoyl-[acp] <=> (3R)-3-Hydroxydecanoyl-[acyl-carrier protein]. (3R)-3-Hydroxydecanoyl-[acyl-carrier protein] + NADP+ <=> 3-Oxodecanoyl-[acp] + NADPH (R04534, EC 1.1.1.100). Catalysed by 3-oxoacyl-[acyl-carrier protein] reductase: Poras_1696.
15) (3R)-3-Hydroxydecanoyl-[acyl-carrier protein] <=> trans-Dec-2-enoyl-[acp]. (3R)-3-Hydroxydecanoyl-[acyl-carrier protein] <=> trans-Dec-2-enoyl-[acp] + H2O (R04535, EC 4.2.1.59). Catalysed by UDP-3-O-[3-hydroxymyristoyl] N-acetylglucosamine deacetylase / 3-hydroxyacyl-[acyl-carrier-protein] dehydratase: Poras_0394.
16) trans-Dec-2-enoyl-[acp] <=> Decanoyl-[acp]. Decanoyl-[acp] + NAD+ <=> trans-Dec-2-enoyl-[acp] + NADH + H+ (R04961, EC 1.3.1.9). Catalysed by enoyl-[acyl-carrier protein] reductase II: Poras_1300.
17) Decanoyl-[acp] + Malonyl-[acyl-carrier protein] => 3-Oxododecanoyl-[acp]. Decanoyl-[acp] + Malonyl-[acyl-carrier protein] <=> 3-Oxododecanoyl-[acp] + CO2 + Acyl-carrier protein (R04963, EC 2.3.1.179). Catalysed by 3-oxoacyl-[acyl-carrier-protein] synthase II: Poras_0302.
18) 3-Oxododecanoyl-[acp] <=> (3R)-3-Hydroxydodecanoyl-[acyl-carrier protein]. (3R)-3-Hydroxydodecanoyl-[acyl-carrier protein] + NADP+ <=> 3-Oxododecanoyl-[acp] + NADPH + H+ (R04964, EC 1.1.1.100). Catalysed by 3-oxoacyl-[acyl-carrier protein] reductase: Poras_1696.
19) (3R)-3-Hydroxydodecanoyl-[acyl-carrier protein] <=> trans-Dodec-2-enoyl-[acp]. (3R)-3-Hydroxydodecanoyl-[acyl-carrier protein] <=> trans-Dodec-2-enoyl-[acp] + H2O (R04965, EC 4.2.1.59). Catalysed by UDP-3-O-[3-hydroxymyristoyl] N-acetylglucosamine deacetylase / 3-hydroxyacyl-[acyl-carrier-protein] dehydratase: Poras_0394.
20) trans-Dodec-2-enoyl-[acp] <=> Dodecanoyl-[acyl-carrier protein]. Dodecanoyl-[acyl-carrier protein] + NAD+ <=> trans-Dodec-2-enoyl-[acp] + NADH + H+ (R04724, EC 1.3.1.9). Catalysed by enoyl-[acyl-carrier protein] reductase II: Poras_1300.
21) Dodecanoyl-[acyl-carrier protein] + Malonyl-[acyl-carrier protein] => 3-Oxotetradecanoyl-[acp]. Dodecanoyl-[acyl-carrier protein] + Malonyl-[acyl-carrier protein] <=> 3-Oxotetradecanoyl-[acp] + CO2 + Acyl-carrier protein (R04726, EC 2.3.1.179). Catalysed by 3-oxoacyl-[acyl-carrier-protein] synthase II: Poras_0302.
22) 3-Oxotetradecanoyl-[acp] <=> (3R)-3-Hydroxytetradecanoyl-[acyl-carrier protein]. (3R)-3-Hydroxytetradecanoyl-[acyl-carrier protein] + NADP+ <=> 3-Oxotetradecanoyl-[acp] + NADPH + H+ (R04566, EC 1.1.1.100). Catalysed by 3-oxoacyl-[acyl-carrier protein] reductase: Poras_1696.
23) (3R)-3-Hydroxytetradecanoyl-[acyl-carrier protein] <=> trans-Tetradec-2-enoyl-[acp]. (3R)-3-Hydroxytetradecanoyl-[acyl-carrier protein] <=> trans-Tetradec-2-enoyl-[acp] + H2O (R04568, EC 4.2.1.59). Catalysed by UDP-3-O-[3-hydroxymyristoyl] N-acetylglucosamine deacetylase / 3-hydroxyacyl-[acyl-carrier-protein] dehydratase: Poras_0394.
24) trans-Tetradec-2-enoyl-[acp] <=> Tetradecanoyl-[acp]. Tetradecanoyl-[acp] + NAD+ <=> trans-Tetradec-2-enoyl-[acp] + NADH + H+ (R04966, EC 1.3.1.9). Catalysed by enoyl-[acyl-carrier protein] reductase II: Poras_1300.
25) Tetradecanoyl-[acp] + Malonyl-[acyl-carrier protein] => 3-Oxohexadecanoyl-[acp]. Tetradecanoyl-[acp] + Malonyl-[acyl-carrier protein] <=> 3-Oxohexadecanoyl-[acp] + CO2 + Acyl-carrier protein (R04968, EC 2.3.1.179). Catalysed by 3-oxoacyl-[acyl-carrier-protein] synthase II: Poras_0302.
26) 3-Oxohexadecanoyl-[acp] <=> (3R)-3-Hydroxypalmitoyl-[acyl-carrier protein]. (3R)-3-Hydroxypalmitoyl-[acyl-carrier protein] + NADP+ <=> 3-Oxohexadecanoyl-[acp] + NADPH + H+ (R04543, EC 1.1.1.100). Catalysed by 3-oxoacyl-[acyl-carrier protein] reductase: Poras_1696.
27) (3R)-3-Hydroxypalmitoyl-[acyl-carrier protein] <=> trans-Hexadec-2-enoyl-[acp]. (3R)-3-Hydroxypalmitoyl-[acyl-carrier protein] <=> trans-Hexadec-2-enoyl-[acp] + H2O (R04544, EC 4.2.1.59). Catalysed by UDP-3-O-[3-hydroxymyristoyl] N-acetylglucosamine deacetylase / 3-hydroxyacyl-[acyl-carrier-protein] dehydratase: Poras_0394.
28) trans-Hexadec-2-enoyl-[acp] <=> Hexadecanoyl-[acp]. Hexadecanoyl-[acp] + NAD+ <=> trans-Hexadec-2-enoyl-[acp] + NADH + H+ (R04969, EC 1.3.1.9). Catalysed by enoyl-[acyl-carrier protein] reductase II: Poras_1300.

## Fatty acid biosynthesis, initiation (module M00082, partly present)
1) Acetyl-CoA <=> Malonyl-CoA. Reaction R00742. No gene is listed for this step.
2) Malonyl-CoA => Malonyl-[acyl-carrier protein]. Malonyl-CoA + Acyl-carrier protein <=> CoA + Malonyl-[acyl-carrier protein] (R01626, EC 2.3.1.39). Catalysed by [acyl-carrier-protein] S-malonyltransferase: Poras_1691.
3) From the substrate of step 1: Acetyl-CoA => Acetyl-[acyl-carrier protein]. Reaction R01624. No gene is listed for this step.
4) Acetyl-[acyl-carrier protein] + Malonyl-[acyl-carrier protein] => Acetoacetyl-[acp]. Reaction R04355 (Poras_0302), as in step 1 of module M00083.
- Alternative to steps 3-4: Acetyl-CoA + Malonyl-[acyl-carrier protein] => Acetoacetyl-[acp]. Acetyl-CoA + Malonyl-[acyl-carrier protein] <=> Acetoacetyl-[acp] + CoA + CO2 (R10707, EC 2.3.1.180). Catalysed by 3-oxoacyl-[acyl-carrier-protein] synthase III: Poras_1344.

## Further reactions
- Hexadecanoic acid => Palmitoyl-CoA. ATP + Hexadecanoic acid + CoA <=> AMP + Palmitoyl-CoA + Diphosphate (R01280, EC 6.2.1.3). Catalysed by long-chain-fatty-acid---CoA ligase: Poras_0328, Poras_1716.
- Acyl-[acyl-carrier protein] + Malonyl-[acyl-carrier protein] => 3-Oxoacyl-[acyl-carrier protein]. Acyl-[acyl-carrier protein] + Malonyl-[acyl-carrier protein] <=> 3-Oxoacyl-[acyl-carrier protein] + CO2 + Acyl-carrier protein (R02768, EC 2.3.1.179). Catalysed by 3-oxoacyl-[acyl-carrier-protein] synthase II: Poras_0302.
- 3-Oxoacyl-[acyl-carrier protein] <=> (3R)-3-Hydroxyacyl-[acyl-carrier protein]. (3R)-3-Hydroxyacyl-[acyl-carrier protein] + NADP+ <=> 3-Oxoacyl-[acyl-carrier protein] + NADPH + H+ (R02767, EC 1.1.1.100). Catalysed by 3-oxoacyl-[acyl-carrier protein] reductase: Poras_1696.
- (3R)-3-Hydroxyacyl-[acyl-carrier protein] <=> trans-2,3-Dehydroacyl-[acyl-carrier protein]. (3R)-3-Hydroxyacyl-[acyl-carrier protein] <=> trans-2,3-Dehydroacyl-[acyl-carrier protein] + H2O (R10208, EC 4.2.1.59). Catalysed by UDP-3-O-[3-hydroxymyristoyl] N-acetylglucosamine deacetylase / 3-hydroxyacyl-[acyl-carrier-protein] dehydratase: Poras_0394.
- trans-2,3-Dehydroacyl-[acyl-carrier protein] <=> Acyl-[acyl-carrier protein]. Acyl-[acyl-carrier protein] + NAD+ <=> trans-2,3-Dehydroacyl-[acyl-carrier protein] + NADH + H+ (R01403, EC 1.3.1.9). Catalysed by enoyl-[acyl-carrier protein] reductase II: Poras_1300.
- Hexadecanoyl-[acp] + Malonyl-[acyl-carrier protein] => 3-Oxostearoyl-[acp]. Hexadecanoyl-[acp] + Malonyl-[acyl-carrier protein] <=> 3-Oxostearoyl-[acp] + Acyl-carrier protein + CO2 (R07762, EC 2.3.1.179). Catalysed by 3-oxoacyl-[acyl-carrier-protein] synthase II: Poras_0302.
- 3-Oxostearoyl-[acp] <=> (3R)-3-Hydroxyoctadecanoyl-[acyl-carrier protein]. 3-Oxostearoyl-[acp] + NADPH + H+ <=> (3R)-3-Hydroxyoctadecanoyl-[acyl-carrier protein] + NADP+ (R07763, EC 1.1.1.100). Catalysed by 3-oxoacyl-[acyl-carrier protein] reductase: Poras_1696.
- (2E)-Octadecenoyl-[acp] <=> Octadecanoyl-[acyl-carrier protein]. (2E)-Octadecenoyl-[acp] + NADH + H+ <=> Octadecanoyl-[acyl-carrier protein] + NAD+ (R07765, EC 1.3.1.9). Catalysed by enoyl-[acyl-carrier protein] reductase II: Poras_1300.
- Long-chain fatty acid => Long-chain acyl-CoA. ATP + Long-chain fatty acid + CoA <=> AMP + Diphosphate + Long-chain acyl-CoA (R00390, EC 6.2.1.3). Catalysed by long-chain-fatty-acid---CoA ligase: Poras_0328, Poras_1716.

## Other genes on the map
- Poras_0301: acyl carrier protein [K02078]

## Compounds on the reference map, across all species
Acetyl-CoA; Malonyl-CoA; Acyl-carrier protein; Hexadecanoic acid; (9Z)-Octadecenoic acid; Oleoyl-[acyl-carrier protein]; Malonyl-[acyl-carrier protein]; Octadecanoic acid; Decanoic acid; Dodecanoic acid; Acetyl-[acyl-carrier protein]; Octadecanoyl-[acyl-carrier protein]; But-2-enoyl-[acyl-carrier protein]; Carboxybiotin-carboxyl-carrier protein; (3R)-3-Hydroxybutanoyl-[acyl-carrier protein]; (3R)-3-Hydroxydecanoyl-[acyl-carrier protein]; (3R)-3-Hydroxyoctanoyl-[acyl-carrier protein]; (3R)-3-Hydroxypalmitoyl-[acyl-carrier protein]; (3R)-3-Hydroxytetradecanoyl-[acyl-carrier protein]; Dodecanoyl-[acyl-carrier protein]; Acetoacetyl-[acp]; Butyryl-[acp]; 3-Oxohexanoyl-[acp]; (3R)-3-Hydroxyhexanoyl-[acyl-carrier protein]; trans-Hex-2-enoyl-[acp]; Hexanoyl-[acp]; 3-Oxooctanoyl-[acp]; trans-Oct-2-enoyl-[acp]; Octanoyl-[acp]; 3-Oxodecanoyl-[acp]; trans-Dec-2-enoyl-[acp]; Decanoyl-[acp]; 3-Oxododecanoyl-[acp]; (3R)-3-Hydroxydodecanoyl-[acyl-carrier protein]; trans-Dodec-2-enoyl-[acp]; 3-Oxotetradecanoyl-[acp]; trans-Tetradec-2-enoyl-[acp]; Tetradecanoyl-[acp]; 3-Oxohexadecanoyl-[acp]; trans-Hexadec-2-enoyl-[acp]; Hexadecanoyl-[acp]; Holo-[carboxylase]; Octanoic acid; Tetradecanoic acid; (9Z)-Hexadecenoic acid; 3-Oxostearoyl-[acp]; (3R)-3-Hydroxyoctadecanoyl-[acyl-carrier protein]; (2E)-Octadecenoyl-[acp]; Hexadecenoyl-[acyl-carrier protein]

## Modules complete in this genome
- beta-Oxidation, acyl-CoA synthesis (M00086)
- Fatty acid biosynthesis, elongation (M00083)
